Urea cycle in Lachnellula hyalina

Class: Nitrogen metabolism. Proteins placed by automatic annotation (unreviewed entries).

Sub-pathway: L-ornithine and urea from L-arginine
Step 1 of 1: arginase (EC 3.5.3.1). Genes: aga-1 (LHYA1_G004926, A0A8H8TZC1)
  L-arginine + H2O = urea + L-ornithine [RHEA:20569]
